# Coenzyme metabolism > chlorophyll metabolism > chlorophyll biosynthesis > magnesium-chelatase complex > component CHLI

Organism: Oryza alta
Source: MapMan bin assignment (PLAZA 5.0)

Genes assigned to this bin (1):
- GWHGAZTO025041

Identifier: 7.13.1.1.3
Parent bin: Coenzyme metabolism > chlorophyll metabolism > chlorophyll biosynthesis > magnesium-chelatase complex
